Dimethylallyl diphosphate biosynthesis in Nanchangia anserum

Class: Isoprenoid biosynthesis. Proteins placed by automatic annotation (unreviewed entries).

Sub-pathway: dimethylallyl diphosphate from (2E)-4-hydroxy-3-methylbutenyl diphosphate
Step 1 of 1: 4-hydroxy-3-methylbut-2-enyl diphosphate reductase (EC 1.17.7.4). Genes: ispH (H8R10_06970, A0A8I0KWF9)
  dimethylallyl diphosphate + 2 oxidized [2Fe-2S]-[ferredoxin] + H2O = (2E)-4-hydroxy-3-methylbut-2-enyl diphosphate + 2 reduced [2Fe-2S]-[ferredoxin] + 2 H(+) [RHEA:24825]
  isopentenyl diphosphate + 2 oxidized [2Fe-2S]-[ferredoxin] + H2O = (2E)-4-hydroxy-3-methylbut-2-enyl diphosphate + 2 reduced [2Fe-2S]-[ferredoxin] + 2 H(+) [RHEA:24488]
